# Folate transport and metabolism - Corynebacterium ammoniagenes
KEGG pathway camg04981
Organism: Corynebacterium ammoniagenes (Prokaryotes > Bacteria > Actinomycetota > Corynebacterium)
The steps and any description are KEGG's general ones. This genome's genes are matched to them by orthology.
Class: Organismal Systems > Digestive system

Genes
  CAMM_09390: 5-formyltetrahydrofolate cyclo-ligase [K01934; EC 6.3.3.2]
  CAMM_09555: diacylglycerol kinase [K00287; EC 1.5.1.3]
  CAMM_08970: serine hydroxymethyltransferase [K00600; EC 2.1.2.1]
  CAMM_09550: thymidylate synthase [K00560; EC 2.1.1.45]
